A KEGG organism pathway
Organism: Montipora foliosa (Eukaryotes > Animals > other Eumetazoa > Cnidarians)
Derived from the reference map by orthology, which does not show that the pathway is active here.
Only part of this genome's gene assignments is listed here.

Reaction sequence 1:
(1) Choline => Betaine aldehyde. Choline + Acceptor <=> Betaine aldehyde + Reduced acceptor (R01025, EC 1.1.99.1). Catalysed by choline dehydrogenase: 137971276.
(2) Betaine aldehyde => Betaine. Betaine aldehyde + NAD+ + H2O <=> Betaine + NADH + 2 H+ (R02565, EC 1.2.1.8). Catalysed by aldehyde dehydrogenase family 7 member A1: 137992812. Alternatively: Betaine aldehyde + NADP+ + H2O <=> Betaine + NADPH + 2 H+ (R02566, EC 1.2.1.8). Catalysed by aldehyde dehydrogenase family 7 member A1: 137992812.

Reaction sequence 2:
(1) Glycine + Lipoylprotein <=> [Protein]-S8-aminomethyldihydrolipoyllysine + CO2 (R03425, EC 1.4.4.2). Catalysed by glycine cleavage system P protein (glycine dehydrogenase): 137973693.
(2) [Protein]-S8-aminomethyldihydrolipoyllysine + Tetrahydrofolate <=> Dihydrolipoylprotein + 5,10-Methylenetetrahydrofolate + Ammonia (R04125, EC 2.1.2.10). Catalysed by glycine cleavage system T protein (aminomethyltransferase): 138011838.
(3) Dihydrolipoylprotein => Lipoylprotein. Dihydrolipoylprotein + NAD+ <=> Lipoylprotein + NADH + H+ (R03815, EC 1.8.1.4). Catalysed by dihydrolipoyl dehydrogenase: 138000163.
(4) From the substrate of step 2: Glycine + Tetrahydrofolate => Ammonia + 5,10-Methylenetetrahydrofolate. Glycine + Tetrahydrofolate + NAD+ <=> 5,10-Methylenetetrahydrofolate + Ammonia + CO2 + NADH + H+ (R01221, EC 1.4.1.27). Catalysed by glycine cleavage system P protein (glycine dehydrogenase): 137973693; dihydrolipoyl dehydrogenase: 138000163; glycine cleavage system T protein (aminomethyltransferase): 138011838; glycine cleavage system H protein: 137997788.

Reaction sequence 3:
(1) Betaine => N,N-Dimethylglycine. Betaine + L-Homocysteine <=> N,N-Dimethylglycine + L-Methionine (R02821, EC 2.1.1.5). Catalysed by betaine-homocysteine S-methyltransferase: 137985217.
(2) N,N-Dimethylglycine => Sarcosine. N,N-Dimethylglycine + Tetrahydrofolate + Electron-transferring flavoprotein <=> Sarcosine + 5,10-Methylenetetrahydrofolate + Reduced electron-transferring flavoprotein (R01565, EC 1.5.8.4). Catalysed by dimethylglycine dehydrogenase: 137992111.
(3) Sarcosine => Glycine. Sarcosine + Tetrahydrofolate + Electron-transferring flavoprotein <=> Glycine + 5,10-Methylenetetrahydrofolate + Reduced electron-transferring flavoprotein (R00611, EC 1.5.8.3). Catalysed by sarcosine dehydrogenase: 137985479.

Reaction sequence 4 (genes listed for only part of it):
(1) 3-Phospho-D-glycerate <=> 3-Phosphonooxypyruvate. Reaction R01513.
(2) 3-Phosphonooxypyruvate <=> O-Phospho-L-serine. O-Phospho-L-serine + 2-Oxoglutarate <=> 3-Phosphonooxypyruvate + L-Glutamate (R04173, EC 2.6.1.52). Catalysed by phosphoserine aminotransferase: 138007952.
(3) O-Phospho-L-serine => L-Serine. O-Phospho-L-serine + H2O <=> L-Serine + Orthophosphate (R00582, EC 3.1.3.3). Catalysed by phosphoserine phosphatase: 137974859.

Further reactions:
L-Serine => Pyruvate. L-Serine <=> Pyruvate + Ammonia (R00220, EC 4.3.1.17, 4.3.1.19). Catalysed by threonine dehydratase: 137973867; L-serine/L-threonine ammonia-lyase: 137976026.
L-Cystathionine <=> L-Cysteine. L-Cystathionine + H2O <=> L-Cysteine + Ammonia + 2-Oxobutanoate (R01001, EC 4.4.1.1). Catalysed by cystathionine gamma-lyase: 137973039.
L-Threonine <=> Glycine. L-Threonine <=> Glycine + Acetaldehyde (R00751, EC 4.1.2.48). Catalysed by threonine aldolase: 137969652.
Glycine <=> Sarcosine. S-Adenosyl-L-methionine + Glycine <=> S-Adenosyl-L-homocysteine + Sarcosine (R00367, EC 2.1.1.20). Catalysed by glycine N-methyltransferase: 137979474.
Glycine <=> L-2-Amino-3-oxobutanoic acid. Acetyl-CoA + Glycine <=> CoA + L-2-Amino-3-oxobutanoic acid (R00371, EC 2.3.1.29). Catalysed by glycine C-acetyltransferase: 138005569.
Aminoacetone => Methylglyoxal. Aminoacetone + H2O + Oxygen <=> Methylglyoxal + Ammonia + Hydrogen peroxide (R02529, EC 1.4.3.4). Catalysed by monoamine oxidase: 137978445.
Glycine <=> Glyoxylate. Glycine + 2-Oxoglutarate <=> Glyoxylate + L-Glutamate (R00372, EC 2.6.1.44). Catalysed by alanine-glyoxylate transaminase / (R)-3-amino-2-methylpropionate-pyruvate transaminase: 137969443; alanine-glyoxylate transaminase / serine-glyoxylate transaminase / serine-pyruvate transaminase: 137996809.
Glycine => 5-Aminolevulinate. Succinyl-CoA + Glycine <=> 5-Aminolevulinate + CoA + CO2 (R00830, EC 2.3.1.37). Catalysed by 5-aminolevulinate synthase: 138011773.
Glycine <=> L-Allothreonine. L-Allothreonine <=> Glycine + Acetaldehyde (R06171, EC 4.1.2.48). Catalysed by threonine aldolase: 137969652.
L-Threonine => 2-Oxobutanoate. L-Threonine <=> 2-Oxobutanoate + Ammonia (R00996, EC 4.3.1.19). Catalysed by threonine dehydratase: 137973867; L-serine/L-threonine ammonia-lyase: 137976026.
L-Threonine => L-2-Amino-3-oxobutanoic acid. L-Threonine + NAD+ <=> L-2-Amino-3-oxobutanoic acid + NADH + H+ (R01465, EC 1.1.1.103). Catalysed by threonine 3-dehydrogenase: 137977619.
L-Serine <=> Hydroxypyruvate. L-Serine + Pyruvate <=> Hydroxypyruvate + L-Alanine (R00585, EC 2.6.1.51). Catalysed by alanine-glyoxylate transaminase / serine-glyoxylate transaminase / serine-pyruvate transaminase: 137996809.
L-Serine <=> Glycine. L-Serine + Glyoxylate <=> Hydroxypyruvate + Glycine (R00588, EC 2.6.1.45). Catalysed by alanine-glyoxylate transaminase / serine-glyoxylate transaminase / serine-pyruvate transaminase: 137996809.
L-Serine <=> D-Serine (R00589, EC 5.1.1.18). Catalysed by serine racemase: 137975688.
D-Serine <=> Pyruvate. D-Serine <=> Pyruvate + Ammonia (R00221, EC 4.3.1.18). Catalysed by D-serine ammonia-lyase: 137985663.
D-Glycerate <=> Hydroxypyruvate. D-Glycerate + NAD+ <=> Hydroxypyruvate + NADH + H+ (R01388, EC 1.1.1.81). Catalysed by glyoxylate/hydroxypyruvate reductase: 138006331.
D-Glycerate <=> Hydroxypyruvate. D-Glycerate + NADP+ <=> Hydroxypyruvate + NADPH + H+ (R01392, EC 1.1.1.79, 1.1.1.81). Catalysed by glyoxylate/hydroxypyruvate reductase: 138006331.
D-Glycerate => 2-Phospho-D-glycerate. D-Glycerate + ATP <=> 2-Phospho-D-glycerate + ADP (R08572, EC 2.7.1.165). Catalysed by glycerate 2-kinase: 137999737.
2-Phospho-D-glycerate <=> 3-Phospho-D-glycerate (R01518, EC 5.4.2.12). Catalysed by 2,3-bisphosphoglycerate-independent phosphoglycerate mutase: 138006364.

The pathway described above: Glycine, serine and threonine metabolism - Montipora foliosa
KEGG pathway mfoo00260
Class: Metabolism > Amino acid metabolism

Modules complete in this genome:
Betaine biosynthesis, choline => betaine (M00555)
Glycine cleavage system (M00621)
Betaine metabolism, animals, betaine => glycine (M00974)
